D-erythroascorbate biosynthesis in Pyrrhoderma noxium

Class: Cofactor biosynthesis. Proteins placed by automatic annotation (unreviewed entries).

Other members. Genes: PNOK_0858300 (A0A286U844)
